A KEGG organism pathway
Organism: Francisella salimarina (Prokaryotes > Bacteria > other Gammaproteobacteria > Francisella)
Projected from a reference pathway through KEGG orthologs, so not all of it need apply to this organism.

[Genes]
  KQR59_00765: D-alanine--D-alanine ligase [K01921; EC 6.3.2.4]
  alr (KQR59_01560): alanine racemase [K01775; EC 5.1.1.1]
  alr (KQR59_03435): alanine racemase [K01775; EC 5.1.1.1]
  KQR59_02580: UDP-N-acetylmuramoyl-tripeptide--D-alanyl-D-alanine ligase [K01929; EC 6.3.2.10]
  mraY (KQR59_02660): phospho-N-acetylmuramoyl-pentapeptide-transferase [K01000; EC 2.7.8.13]
  murG (KQR59_06095): undecaprenyldiphospho-muramoylpentapeptide beta-N-acetylglucosaminyltransferase [K02563; EC 2.4.1.227]
  KQR59_05380: D-alanyl-D-alanine carboxypeptidase family protein [K07260; EC 3.4.17.14]

This pathway is Vancomycin resistance - Francisella salimarina.
KEGG pathway fsr01502
Class: Human Diseases > Drug resistance: antimicrobial
